Pathway: Carbapenem biosynthesis - Celerinatantimonas diazotrophica
KEGG pathway cdiz00332
Organism: Celerinatantimonas diazotrophica (Prokaryotes > Bacteria > other Gammaproteobacteria > Celerinatantimonas)
Genes are placed on KEGG's reference pathway by orthology. The organism may not use every step.
Class: Metabolism > Biosynthesis of other secondary metabolites

Carbapenems are broad-spectrum beta-lactam antibiotics, which are often considered as the antibiotics of last resort. A naturally occurring carbapenem, thienamycin, was first discovered in Streptomyces cattleya. This diagram shows how a simple carbapenem, carbapenem-3-carboxylate, is synthesized from malonyl-CoA and pyrroline-5-carboxylate. For structurally complex carbapenems, such as thienamycin, olivanic acid, epi-thienamycin and carbapenems of the OA-6129 group, uncertainty remains about the mechanism and timing for the inversion of the C-5 carbapenam bridgehead, the desaturation of the C-2/C-3 bond and the attachment of the C-2 and C-6 side chains.

Reactions:
L-Glutamate => L-Glutamyl 5-phosphate. ATP + L-Glutamate <=> ADP + L-Glutamyl 5-phosphate (R00239, EC 2.7.2.11). Catalysed by glutamate 5-kinase: proB (CEDIAZO_02460).
L-Glutamyl 5-phosphate => L-Glutamate 5-semialdehyde. L-Glutamate 5-semialdehyde + Orthophosphate + NADP+ <=> L-Glutamyl 5-phosphate + NADPH + H+ (R03313, EC 1.2.1.41). Catalysed by glutamate-5-semialdehyde dehydrogenase: proA_2 (CEDIAZO_02459).
